# Folate transport and metabolism - Streptococcus hillyeri
KEGG pathway shil04981
Organism: Streptococcus hillyeri (Prokaryotes > Bacteria > Bacilli > Streptococcus)
Genes are placed on KEGG's reference pathway by orthology. The organism may not use every step.
Only part of this genome's gene assignments is listed here.
Class: Organismal Systems > Digestive system

Genes
* mmuM (AB6M99_02900): homocysteine S-methyltransferase [K00547; EC 2.1.1.10]
* glyA (AB6M99_05880): glycine hydroxymethyltransferase [K00600; EC 2.1.2.1]
